Myo-inositol biosynthesis in Microchloropsis gaditana

Class: Polyol metabolism. Proteins placed by automatic annotation (unreviewed entries).

Sub-pathway: myo-inositol from D-glucose 6-phosphate
Step 1 of 2: inositol-3-phosphate synthase (EC 5.5.1.4). Genes: Naga_100024g61 (W7TSC4), IPS (Naga_100305g6, W7U929)
  D-glucose 6-phosphate = 1D-myo-inositol 3-phosphate [RHEA:10716]
Step 2 of 2: inositol-phosphate phosphatase (EC 3.1.3.25). Genes: Naga_101240g1 (W7THA6), IMP (Naga_100062g32, W7TWA1)
  a myo-inositol phosphate + H2O = myo-inositol + phosphate [RHEA:24056]
